UDP-β-L-arabinose biosynthesis II (from β-L-arabinose)

Organism: Camellia sinensis
Source: TeaCyc enzyme list, placed on PMN pathways by enzyme name (computationally predicted pathway/genome database)

Identifier: PWY-82
Synonyms: UDP-L-arabinose biosynthesis (salvage pathway)
Pathway class: UDP-sugar Biosynthesis
Evidence in the reference record: experimental
References: PMID 14426659, 10517829, 15326166

Summary (from the reference record of this pathway):
General Information: L-Arabinose, the 4-epimer of D-xylose, is a monosaccharide found primarily in plants. It is mainly present in cell wall polymers such as pectic (rhamnogalacturonan I, rhamnogalacturonan II) and hemicellulosic (xylan, xyloglucan) components, as well as in the glycosyl-moieties of proteins such as arabinogalactan proteins and extensions [PMID 10517829, 10640355]. Although little is known of the incorporation of arabinose into these polymers or the contribution of the arabinosyl-substituents to the functions of the wall polymers, it has been demonstrated that arabinose-containing polymers are derived from UDP-L-arabinose, the activated sugar used by arabinosyltransferases. The formation of UDP-L-arabinose occurs via two routes: a) a salvage pathway leading to the formation of UDP-L-arabinose from free arabinose (this pathway), and b) a de novo synthesis route involving the epimerisation of UDP-D-xylose by a UDP-D-xylose 4-epimerase (UDP-β-L-arabinose biosynthesis I (from UDP-α-D-xylose)). In plants, the primary role of the sugar salvage pathways is presumed to be in the recycling of sugars derived from the turnover of macromolecules such as polysaccharides, galactolipids and proteoglycans, which have sugar components. Key Notes on the Enzymes: Numerous bacterial, fungal, and mammalian sugar kinase genes have been isolated and have led to the identification of three evolutionarily distinct gene families: hexokinase, ribokinase and galactokinase families. In plants, few enzymes of the galactokinase have been described: both galactokinase and arabinokinase activities have been reported in cell-free preparations from seedlings of Phaseolus aureus [PMID 14426659, 165743]; additionally, the Arabidopsis thaliana ARA1 gene encoding an arabinose kinase (its activity was detected in crude extracts) has been cloned. The formation of UDP-L-arabinose at the end of the salvage pathway is achieved by a UDP-L-arabinose pyrophosphorylase. An enzyme with such activity has been purified from pea sprouts. This enzyme (USP for 'UDP-sugar pyrophosphorylase') was shown to have a broad range of monosaccharide substrates [PMID 15326166]. Important Note: In cell wall the majority of arabinose is in a furanose, not pyranose, configuration.

Reaction steps:
1. β-L-arabinopyranose + ATP => β-L-arabinose 1-phosphate + ADP + H+ (EC 2.7.1.46; L-ARABINOKINASE-RXN)
   enzyme: arabinose kinase, encoded by CSS0012006
2. H+ + β-L-arabinose 1-phosphate + UTP => UDP-β-L-arabinopyranose + diphosphate (EC 2.7.7.37; RXN-7401)
   no enzyme is linked to this step in the database

Genes (1): CSS0012006
